Molybdopterin biosynthesis in Agrobacterium bohemicum

Class: Cofactor biosynthesis. Proteins placed by automatic annotation (unreviewed entries).

Member: molybdopterin synthase (EC 2.8.1.12). Genes: ATO67_02690 (A0A135P4K6)
  2 [molybdopterin-synthase sulfur-carrier protein]-C-terminal-Gly-aminoethanethioate + cyclic pyranopterin phosphate + H2O = molybdopterin + 2 [molybdopterin-synthase sulfur-carrier protein]-C-terminal Gly-Gly + 2 H(+) [RHEA:26333]
Member: molybdopterin molybdotransferase (EC 2.10.1.1). Genes: ATO67_01395 (A0A135P5J6)
  adenylyl-molybdopterin + molybdate = Mo-molybdopterin + AMP + H(+) [RHEA:35047]
Member: GTP 3',8-cyclase (EC 4.1.99.22). Genes: moaA (ATO67_01495, A0A135P5M4)
  GTP + AH2 + S-adenosyl-L-methionine = (8S)-3',8-cyclo-7,8-dihydroguanosine 5'-triphosphate + 5'-deoxyadenosine + L-methionine + A + H(+) [RHEA:49576]
Member: cyclic pyranopterin monophosphate synthase (EC 4.6.1.17). Genes: moaC (ATO67_01390, A0A135P5J7)
  (8S)-3',8-cyclo-7,8-dihydroguanosine 5'-triphosphate = cyclic pyranopterin phosphate + diphosphate [RHEA:49580]
Other members. Genes: ATO67_10830 (A0A135NZJ1)
